Organism: Alitibacter langaaensis DSM 22999. Proteins placed by automatic annotation (unreviewed entries).

Sub-pathway: glutaryl-CoA from L-lysine
Step 6 of 6: dihydrolipoyllysine-residue succinyltransferase (EC 2.3.1.61). Genes: C8D76_11133 (A0A2U0SN05)
  N(6)-[(R)-dihydrolipoyl]-L-lysyl-[protein] + succinyl-CoA = N(6)-[(R)-S(8)-succinyldihydrolipoyl]-L-lysyl-[protein] + CoA [RHEA:15213]

Pathway: L-lysine degradation via saccharopine pathway (amino-acid degradation) in Alitibacter langaaensis DSM 22999.
